Protein homeostasis > ubiquitin-proteasome system > ubiquitin-fold protein conjugation > ubiquitin conjugation (ubiquitylation) > ubiquitin-ligase E3 activities > RING-domain E3 ligase activities > RING-H2-class ligase activities > ubiquitin protein ligase (BRIZ)
Triticum dicoccoides, MapMan bin assignment (PLAZA 5.0)

Identifier: 19.2.2.1.4.3.3.4
Parent bin: Protein homeostasis > ubiquitin-proteasome system > ubiquitin-fold protein conjugation > ubiquitin conjugation (ubiquitylation) > ubiquitin-ligase E3 activities > RING-domain E3 ligase activities > RING-H2-class ligase activities

Genes assigned to this bin (4):
- LOC119323237 (BRAP2 RING ZnF UBP domain-containing protein 2-like)
- LOC119356851 (BRAP2 RING ZnF UBP domain-containing protein 1-like)
- LOC119366084 (BRAP2 RING ZnF UBP domain-containing protein 1-like)
- TRIDC2BG078390
